# Dcun1d3
Organism: Rattus norvegicus (translated from human by orthology)
Evidence: text mining, prediction, high-throughput screens or automatic expansion of pathway diagrams; not curated as such by hand
Identifier: Q4V8B2
Protein name: DCN1-like protein 3

Text-mined or predicted regulation:
1. Transcription factors without a cited paper, each regulates transcription of Dcun1d3: A0A8I5ZMQ8, Egr1, Esr1, Fos, Foxa1, Gata2, Gata3, Hnf4a, Tfap2c [PAZAR, DoRothEA confidence D]; Cebpb [ENCODE-proximal]; Ets1 [JASPAR, PAZAR, DoRothEA confidence C]; Tcf7 [ReMap, DoRothEA confidence D]; Tp53 [PAZAR, ReMap, DoRothEA confidence B]